Organism: Spongiibacter IMCC21906, genome GCF_001010805.1 (Gammaproteobacteria); 2 of 3 orthologous groups of one pathway present.

- LipA, Lipoate synthase (COG0320; EC 2.8.1.8): IMCC21906_RS15765 (WP_047012956.1, 333 aa)
- LipB, Lipoate-protein ligase B (COG0321; EC 2.3.1.181): IMCC21906_RS15770 (WP_047012957.1, 231 aa)
Not found in this genome: LplA (COG0095)

Pathway or system: Lipoate biosynthesis.
